Organism: Pseudarthrobacter phenanthrenivorans Sphe3. Proteins placed by automatic annotation (unreviewed entries).

Member: cytochrome-c oxidase (EC 7.1.1.9). Genes: Asphe3_19450 (F0M1U8), Asphe3_31410 (F0M247)
  4 Fe(II)-[cytochrome c] + O2 + 8 H(+)(in) = 4 Fe(III)-[cytochrome c] + 2 H2O + 4 H(+)(out) [RHEA:11436]

Pathway: oxidative phosphorylation (energy metabolism) in Pseudarthrobacter phenanthrenivorans Sphe3.
